A KEGG organism pathway
Organism: Sphingosinicella microcystinivorans (Prokaryotes > Bacteria > Alphaproteobacteria > Sphingosinicella)
The steps and any description are KEGG's general ones. This genome's genes are matched to them by orthology.

Reactions:
UDP-alpha-D-galactose <=> UDP-glucose. UDP-glucose <=> UDP-alpha-D-galactose (R00291, EC 5.1.3.2). Catalysed by UDP-glucose 4-epimerase: galE (SmB9_11020).
D-Tagatose 6-phosphate <=> D-Tagatose 1,6-bisphosphate. D-Tagatose 6-phosphate + ATP <=> D-Tagatose 1,6-bisphosphate + ADP (R03236, EC 2.7.1.11). Catalysed by ATP-dependent phosphofructokinase / diphosphate-dependent phosphofructokinase: pfk-2 (SmB9_35480).
alpha-D-Glucose <=> alpha-D-Glucose 6-phosphate. ATP + alpha-D-Glucose <=> ADP + alpha-D-Glucose 6-phosphate (R01786, EC 2.7.1.2). Catalysed by glucokinase: glk (SmB9_24080).
D-Glucose 1-phosphate <=> UDP-glucose. UTP + D-Glucose 1-phosphate <=> Diphosphate + UDP-glucose (R00289, EC 2.7.7.9). Catalysed by UTP--glucose-1-phosphate uridylyltransferase: SmB9_15150.

Name of this pathway: Galactose metabolism - Sphingosinicella microcystinivorans
KEGG pathway smic00052
Class: Metabolism > Carbohydrate metabolism
